Target: Rpl23
Organism: Rattus norvegicus (translated from human by orthology)
Identifier: P62832
Protein name: Large ribosomal subunit protein uL14

Regulation collected from pathway and interaction resources:
1. A0A0G2K8Y1 acts on Rpl23 [PhosphoPoint, SPIKE; PMID 14743216, 17145710]
2. A6HJQ8 acts on Rpl23 [PhosphoPoint, SPIKE; PMID 14743216, 17145710]
3. Ripk3 acts on Rpl23 [PhosphoPoint, SPIKE; PMID 14743216, 17145710]
4. Myc (Myc proto-oncogene protein) induces transcription of Rpl23 [ENCODE-proximal, IntAct, TFactS, DoRothEA confidence A; PMID 11085504, 14519204]
5. A0A0G2JSI8 regulates transcription of Rpl23 [HTRIdb; PMID 20610535]
6. Binding partners, no direction known: A0A8I6G5V3 [HINT, Lit-BM-17, SPIKE; PMID 15314173, 17110929, 17310983, 15308643, 17116689, 20547751, 23169665]; Bccip [HINT, HPRD, HuRI, IntAct, SPIKE; PMID 33961781, 16189514, 25416956, 32296183]; Cdc42 [SPIKE; PMID 20936779]; Rela [Lit-BM-17, SPIKE; PMID 14743216, 21988832, 17145710]